Mismatch repair - Odoribacter splanchnicus
KEGG pathway osp03430
Organism: Odoribacter splanchnicus (Prokaryotes > Bacteria > Bacteroidota > Odoribacter)
The steps and any description are KEGG's general ones. This genome's genes are matched to them by orthology.
Class: Genetic Information Processing > Replication and repair

DNA mismatch repair (MMR) is a highly conserved biological pathway that plays a key role in maintaining genomic stability. MMR corrects DNA mismatches generated during DNA replication, thereby preventing mutations from becoming permanent in dividing cells. MMR also suppresses homologous recombination and was recently shown to play a role in DNA damage signaling. Defects in MMR are associated with genome-wide instability, predisposition to certain types of cancer including HNPCC, resistance to certain chemotherapeutic agents, and abnormalities in meiosis and sterility in mammalian systems. The Escherichia coli MMR pathway has been extensively studied and is well characterized. In E. coli, the mismatch-activated MutS-MutL-ATP complex licenses MutH to incise the nearest unmethylated GATC sequence. UvrD and an exonuclease generate a gap. This gap is filled by pol III and DNA ligase. The GATC sites are then methylated by Dam. Several human MMR proteins have been identified based on their homology to E. coli MMR proteins. These include human homologs of MutS and MutL. Although E. coli MutS and MutL proteins are homodimers, human MutS and MutL homologs are heterodimers. The role of hemimethylated dGATC sites as a signal for strand discrimination is not conserved from E. coli to human. Human MMR is presumed to be nick-directed in vivo, and is thought to discriminate daughter and template strands using a strand-specific nick.

Genes:
Odosp_2674: DNA mismatch repair protein mutS [K03555]
Odosp_3142: DNA mismatch repair protein MutS domain protein [K03555]
Odosp_0259: MutS2 protein [K07456]
Odosp_3175: DNA mismatch repair protein MutS domain protein [K07456]
Odosp_2850: DNA mismatch repair protein mutL [K03572]
Odosp_3107: UvrD/REP helicase [K03657; EC 5.6.2.4]
Odosp_1337: Exodeoxyribonuclease 7 large subunit [K03601; EC 3.1.11.6]
Odosp_1336: Exonuclease VII small subunit [K03602; EC 3.1.11.6]
Odosp_1714: single-stranded-DNA-specific exonuclease RecJ [K07462; EC 3.1.-.-]
Odosp_0221: single-strand binding protein [K03111]
Odosp_2971: DNA polymerase III, alpha subunit [K02337; EC 2.7.7.7]
Odosp_1044: DNA polymerase III, beta subunit [K02338; EC 2.7.7.7]
Odosp_1131: DNA polymerase III, subunits gamma and tau [K02343; EC 2.7.7.7]
Odosp_0655: DNA polymerase III, delta subunit [K02340; EC 2.7.7.7]
Odosp_2858: putative DNA polymerase III, delta subunit [K02341; EC 2.7.7.7]
Odosp_0764: Exonuclease RNase T and DNA polymerase III [K02342; EC 2.7.7.7]
Odosp_1043: Exonuclease RNase T and DNA polymerase III [K02342; EC 2.7.7.7]
Odosp_1543: Exonuclease RNase T and DNA polymerase III [K02342; EC 2.7.7.7]
Odosp_2494: Exonuclease RNase T and DNA polymerase III [K02342; EC 2.7.7.7]
Odosp_0198: DNA ligase [K01972; EC 6.5.1.2]
Odosp_0005: D12 class N6 adenine-specific DNA methyltransferase [K06223; EC 2.1.1.72]
Odosp_0790: D12 class N6 adenine-specific DNA methyltransferase [K06223; EC 2.1.1.72]
Odosp_2597: DNA adenine methylase [K06223; EC 2.1.1.72]
